Cyanoamino acid metabolism - Aeromonas caviae
KEGG pathway acav00460
Organism: Aeromonas caviae (Prokaryotes > Bacteria > other Gammaproteobacteria > Aeromonas)
Derived from the reference map by orthology, which does not show that the pathway is active here.
Only part of this genome's gene assignments is listed here.
Class: Metabolism > Metabolism of other amino acids

Reactions
- L-Aspartate => L-Asparagine. ATP + L-Aspartate + Ammonia <=> AMP + Diphosphate + L-Asparagine (R00483, EC 6.3.1.1). Catalysed by aspartate--ammonia ligase: VI35_01130.
- L-Asparagine => L-Aspartate. L-Asparagine + H2O <=> L-Aspartate + Ammonia (R00485, EC 3.5.1.1). Catalysed by L-asparaginase: VI35_02530.
- 3-Cyano-L-alanine => gamma-Glutamyl-beta-cyanoalanine. 3-Cyano-L-alanine + L-Glutamate <=> gamma-Glutamyl-beta-cyanoalanine + H2O (R03970, EC 2.3.2.2). Catalysed by gamma-glutamyltranspeptidase / glutathione hydrolase: ggt (VI35_14750).
- 3-Aminopropiononitrile => gamma-Glutamyl-beta-aminopropiononitrile. 3-Aminopropiononitrile + L-Glutamate <=> gamma-Glutamyl-beta-aminopropiononitrile + H2O (R03971, EC 2.3.2.2). Catalysed by gamma-glutamyltranspeptidase / glutathione hydrolase: ggt.
- Dhurrin => (S)-4-Hydroxymandelonitrile. Dhurrin + H2O <=> (S)-4-Hydroxymandelonitrile + beta-D-Glucose (R10035, EC 3.2.1.21). Catalysed by beta-glucosidase: VI35_10145.
- Glycine <=> L-Serine. 5,10-Methylenetetrahydrofolate + Glycine + H2O <=> Tetrahydrofolate + L-Serine (R00945, EC 2.1.2.1). Catalysed by glycine hydroxymethyltransferase: glyA (VI35_04730).
- Prunasin => Mandelonitrile. Prunasin + H2O <=> Mandelonitrile + D-Glucose (R02558, EC 3.2.1.21). Catalysed by beta-glucosidase: VI35_10145.
- Amygdalin => Prunasin. Prunasin + D-Glucose <=> Amygdalin + H2O (R02985, EC 3.2.1.21). Catalysed by beta-glucosidase: VI35_10145.
- Lotaustralin => (2R)-2-Hydroxy-2-methylbutanenitrile. Lotaustralin + H2O <=> (2R)-2-Hydroxy-2-methylbutanenitrile + beta-D-Glucose (R10039, EC 3.2.1.21). Catalysed by beta-glucosidase: VI35_10145.
- Linamarin => Acetone cyanohydrin. Linamarin + H2O <=> Acetone cyanohydrin + beta-D-Glucose (R10040, EC 3.2.1.21). Catalysed by beta-glucosidase: VI35_10145.
